# p53 signaling pathway - Danio rerio (zebrafish)
KEGG pathway dre04115
Organism: Danio rerio (zebrafish) (Eukaryotes > Animals > Fishes > Cypriniformes)
Derived from the reference map by orthology, which does not show that the pathway is active here.
Class: Cellular Processes > Cell growth and death

p53 activation is induced by a number of stress signals, including DNA damage, oxidative stress and activated oncogenes. The p53 protein is employed as a transcriptional activator of p53-regulated genes. This results in three major outputs; cell cycle arrest, cellular senescence or apoptosis. Other p53-regulated gene functions communicate with adjacent cells, repair the damaged DNA or set up positive and negative feedback loops that enhance or attenuate the functions of the p53 protein and integrate these stress responses with other signal transduction pathways.

## Interactions and regulation
Key: -> activation, -| inhibition, => induced expression, =| repressed expression, --- binding, -+- dissociation, ..> indirect effect, -/- lost interaction, ... state change.
atm -> chek2; tp53 (phosphorylation)
chek2 -> tp53 (phosphorylation)
tp53 -> mdm2
tp53 => cdkn1a/cdkn1d; rprmb/rprm3/rprma; gadd45aa group (gadd45aa, gadd45ga, gadd45ba, gadd45gb.1, gadd45ab, gadd45bb); gtse1; fas; pidd1; hdr; baxa/LOC100004321/zgc:153993; pmaip1; ei24/tp53i3; shisa10.1; perp; zmat3; siah1; igfbp3; serpine1; adgrb1a; cd82a/cd82b; thbs1a/thbs1b; ddb2; rrm2/rrm2b; sesn4 group (sesn4, sesn2, sesn3, sesn1); ptenb/ptena; tsc2; steap3; mdm2; cop1; rchy1; ccng1/ccng2; ppm1da/ppm1db; tp73; siva1; aifm2; znf385a
cdkn1a/cdkn1d -| the complex of cdk6/cdk21/cdk4 + ccnd1 group (ccnd1, ccnd3, ccnd2b, ccnd2a); the complex of cdk2 + ccne1/ccne2
gadd45aa group -| the complex of cdk1 + ccnb2/ccnb1l/ccnb1
hdr ..> casp8l1 group (casp8l1, casp20, casp10, casp22, casp8)
casp8l1 group -> casp3a/casp3b
siva1 -| bcl2l1; bcl2b/bcl2a
bcl2b/bcl2a -| baxa/LOC100004321/zgc:153993
bcl2l1 -| baxa/LOC100004321/zgc:153993
siah1 ..> cycsb
cycsb -> casp9
casp9 -> casp3a/casp3b
igfbp3 -| igf1
atr -> chek1; tp53 (phosphorylation)
chek1 -> tp53 (phosphorylation)
bida ..> cycsb
apaf1 -> casp9
mdm4 -> mdm2
mdm4 -| tp53
ppp1r13l -| tp53

## Genes
ddb2 (100004133): DNA damage-binding protein 2 [K10140]
LOC100004321 (100004321): apoptosis regulator BAX-like [K02159]
bcl2b (100007048): apoptosis regulator Bcl-2 [K02161]
cdk6 (100034507): cyclin-dependent kinase 6 [K02091; EC 2.7.11.22]
cop1 (100037391): E3 ubiquitin-protein ligase COP1 [K10143; EC 2.3.2.27]
casp8l1 (100049706): caspase 8, apoptosis-related cysteine peptidase, like 1 [K04398; EC 3.4.22.61]
serpine1 (100136840): plasminogen activator inhibitor 1 precursor [K03982]
znf385a (100147851): zinc finger protein 385A isoform X1 [K26543]
sesn4 (100149048): sestrin-3-like [K10141]
sesn2 (100149745): sestrin-2 [K20394]
cdkn1a (100151416): cyclin-dependent kinase inhibitor 1 [K06625]
cdkn1d (100151464): cyclin-dependent kinase inhibitor 1D [K06625]
casp20 (100192215): caspase 8 [K04398; EC 3.4.22.61]
steap3 (100320152): metalloreductase STEAP3 [K10142; EC 1.16.1.-]
thbs1a (100332237): thrombospondin-1 [K16857]
bcl2l1 (114401): bcl-2-like protein 1 [K04570]
igf1 (114433): insulin-like growth factor I precursor [K05459]
137488908
casp3a (140621): caspase-3a [K02187; EC 3.4.22.56]
ccng1 (171473): cyclin-G1 [K10145]
ccng2 (266794): cyclin-G2 [K10146]
ccne1 (30188): G1/S-specific cyclin-E1 [K06626]
ccnd1 (30222): G1/S-specific cyclin-D1 [K04503]
tp53 (30590): cellular tumor antigen p53 isoform 2 [K04451]
mdm2 (30637): E3 ubiquitin-protein ligase Mdm2 isoform 1 [K06643; EC 2.3.2.27]
rrm2 (30733): ribonucleoside-diphosphate reductase subunit M2 [K10808; EC 1.17.4.1]
rchy1 (321875): RING finger and CHY zinc finger domain-containing protein 1 [K10144; EC 2.3.2.27]
cd82a (324098): CD82 molecule a [K06509]
cd82b (324137): CD82 molecule b [K06509]
mdm4 (334932): protein Mdm4 isoform 1 [K10127]
chek2 (336998): serine/threonine-protein kinase Chk2 [K06641; EC 2.7.11.1]
tp73 (368221): tumor protein p73 [K10148]
ccnb2 (368316): G2/mitotic-specific cyclin-B2 [K21770]
ptenb (368415): phosphatidylinositol 3,4,5-trisphosphate 3-phosphatase and dual-specificity protein phosphatase PTEN isoform 2 [K01110; EC 3.1.3.16, 3.1.3.48, 3.1.3.67]
rrm2b (368909): ribonucleoside-diphosphate reductase subunit M2 B [K10808; EC 1.17.4.1]
hdr (373093): hematopoietic death receptor precursor [K04722]
chek1 (393162): serine/threonine-protein kinase Chk1 [K02216; EC 2.7.11.1]
gorab (393356): RAB6-interacting golgin isoform 1 [K19748]
gadd45aa (393548): growth arrest and DNA-damage-inducible, alpha, a [K04402]
rprmb (393779): protein reprimo B [K10128]
ppm1da (394065): protein phosphatase, Mg2+/Mn2+ dependent, 1Da [K10147; EC 3.1.3.16]
gadd45ga (402991): growth arrest and DNA-damage-inducible, gamma a [K04402]
atm (403064): serine-protein kinase ATM [K04728; EC 2.7.11.1]
igfbp3 (403079): insulin-like growth factor-binding protein 3 precursor [K10138]
gadd45ba (406304): growth arrest and DNA-damage-inducible, beta a [K04402]
gadd45gb.1 (406507): growth arrest and DNA-damage-inducible, gamma b, tandem duplicate 1 [K04402]
cdk2 (406715): cyclin-dependent kinase 2 [K02206; EC 2.7.11.22]
sesn3 (406840): sestrin-3 [K10141]
cycsb (415158): cytochrome c [K08738]
ccne2 (415165): G1/S-specific cyclin-E2 [K06626]
gadd45ab (431763): growth arrest and DNA-damage-inducible, alpha, b [K04402]
rprm3 (436699): reprimo, TP53 dependent G2 arrest mediator homolog 3 [K10128]
sesn1 (436933): sestrin-1 [K10141]
ccnb1l (447870): cyclin B1, like [K05868]
ccnd3 (449996): G1/S-specific cyclin-D3 [K10152]
ppm1db (492468): protein phosphatase, Mg2+/Mn2+ dependent, 1Db [K10147; EC 3.1.3.16]
casp9 (492763): caspase-9 [K04399; EC 3.4.22.62]
perp (494479): p53 apoptosis effector related to PMP-22 [K10136]
gadd45bb (497646): growth arrest and DNA-damage-inducible, beta b [K04402]
ppp1r13l (541507): relA-associated inhibitor [K27356]
ei24 (550597): etoposide-induced protein 2.4 homolog [K10134]
gtse1 (553652): G2 and S phase-expressed protein 1 [K10129]
rprma (553689): protein reprimo A [K10128]
casp10 (557302): caspase-8 [K04398; EC 3.4.22.61]
aifm2 (557507): apoptosis-inducing factor 2 [K22745]
shisa10.1 (558619): uncharacterized protein LOC558619 precursor [K10135]
558681
558811
bida (559425): BH3 interacting domain death agonist [K04726]
casp22 (561021): caspase-22 [K04398; EC 3.4.22.61]
zmat3 (561535): zinc finger matrin-type protein 3 [K10137]
thbs1b (561901): thrombospondin-1 isoform X1 [K16857]
adgrb1a (563527): brain-specific angiogenesis inhibitor 1 isoform X1 [K04596]
ccnd2b (565038): G1/S-specific cyclin-D2b [K10151]
casp3b (566604): caspase-3b [K02187; EC 3.4.22.56]
tsc2 (567524): tuberin [K07207]
atr (567770): serine/threonine-protein kinase ATR isoform X2 [K06640; EC 2.7.11.1]
cdk21 (569515): cyclin-dependent kinase 6-like [K02091; EC 2.7.11.22]
bcl2a (570772): apoptosis regulator Bcl-2a [K02161]
pidd1 (571033): p53-induced death domain-containing protein 1 isoform X1 [K10130]
siva1 (571845): apoptosis regulatory protein Siva [K22744]
casp8 (58022): caspase-8 [K04398; EC 3.4.22.61]
ccnb1 (58025): G2/mitotic-specific cyclin-B1 [K05868]
baxa (58081): BCL2 associated X, apoptosis regulator a [K02159]
apaf1 (58131): apoptotic protease-activating factor 1 [K02084]
pmaip1 (751765): phorbol-12-myristate-13-acetate-induced protein 1 [K10131]
zgc:153993 (767645): uncharacterized protein LOC767645 [K02159]
fas (768248): tumor necrosis factor receptor superfamily member 6 [K04390]
cdk4 (777730): cyclin-dependent kinase 4 [K02089; EC 2.7.11.22]
ptena (794088): phosphatase and tensin homolog A [K01110; EC 3.1.3.16, 3.1.3.48, 3.1.3.67]
tp53i3 (796473): quinone oxidoreductase PIG3 isoform X2 [K10133; EC 1.6.5.5]
ccnd2a (799608): G1/S-specific cyclin-D2a [K10151]
siah1 (80955): E3 ubiquitin-protein ligase Siah1 [K04506; EC 2.3.2.27]
cdk1 (80973): cyclin-dependent kinase 1 [K02087; EC 2.7.11.22, 2.7.11.23]

## Related pathways
Cell cycle; Apoptosis; Cellular senescence

## References
Levine AJ et al. The P53 pathway: what questions remain to be explored? Cell Death Differ 13:1027-36 (2006) doi:10.1038/sj.cdd.4401910
Harris SL and Levine AJ. The p53 pathway: positive and negative feedback loops. Oncogene 24:2899-908 (2005) doi:10.1038/sj.onc.1208615
Balint E E and Vousden KH. Activation and activities of the p53 tumour suppressor protein. Br J Cancer 85:1813-23 (2001) doi:10.1054/bjoc.2001.2128
Taylor WR and Stark GR. Regulation of the G2/M transition by p53. Oncogene 20:1803-15 (2001) doi:10.1038/sj.onc.1204252
Hofseth LJ et al. p53: 25 years after its discovery. Trends Pharmacol Sci 25:177-81 (2004) doi:10.1016/j.tips.2004.02.009
Pietenpol JA and Stewart ZA. Cell cycle checkpoint signaling: cell cycle arrest versus apoptosis. Toxicology 181-182:475-81 (2002) doi:10.1016/S0300-483X(02)00460-2
Tokino T and Nakamura Y. The role of p53-target genes in human cancer. Crit Rev Oncol Hematol 33:1-6 (2000) doi:10.1016/S1040-8428(99)00051-7
Hermeking H and Benzinger A. 14-3-3 proteins in cell cycle regulation. Semin Cancer Biol 16:183-92 (2006) doi:10.1016/j.semcancer.2006.03.002
Sherr CJ. Divorcing ARF and p53: an unsettled case. Nat Rev Cancer 6:663-73 (2006) doi:10.1038/nrc1954
Feng Z et al. The regulation of AMPK beta1, TSC2, and PTEN expression by p53: stress, cell and tissue specificity, and the role of these gene products in modulating the IGF-1-AKT-mTOR pathways. Cancer Res 67:3043-53 (2007) doi:10.1158/0008-5472.CAN-06-4149
Resnick-Silverman L and Manfredi JJ. Two Faces of SIVA. Cancer Discov 5:581-3 (2015) doi:10.1158/2159-8290.CD-15-0484
Resch U et al. Siva1 is a XIAP-interacting protein that balances NFkappaB and JNK signalling to promote apoptosis. J Cell Sci 122:2651-61 (2009) doi:10.1242/jcs.049940
Barkinge JL et al. The p53-induced Siva-1 plays a significant role in cisplatin-mediated apoptosis. J Carcinog 8:2 (2009) doi:10.4103/1477-3163.45389
Ohiro Y et al. A novel p53-inducible apoptogenic gene, PRG3, encodes a homologue of the apoptosis-inducing factor (AIF). FEBS Lett 524:163-71 (2002) doi:10.1016/S0014-5793(02)03049-1
Hu Y et al. Caspase cleavage of iASPP potentiates its ability to inhibit p53 and NF-kappaB. Oncotarget 6:42478-90 (2015) doi:10.18632/oncotarget.6478
